Pathway: Glycosaminoglycan degradation - Cutaneotrichosporon cavernicola
KEGG pathway ccac00531
Organism: Cutaneotrichosporon cavernicola (Eukaryotes > Fungi > Basidiomycetes > Tremellomycetes)
Projected from a reference pathway through KEGG orthologs, so not all of it need apply to this organism.
Class: Metabolism > Glycan biosynthesis and metabolism

## Reactions
  (Gal)1 (GlcNAc)2 (S)1 => (Gal)1 (GlcNAc)1 (S)1. G13074 + H2O <=> G01391 + N-Acetyl-D-glucosamine (R07809, EC 3.2.1.52). Catalysed by hexosaminidase: NAG1 (CcaHIS019_0105420), CcaverHIS019_0109160 (CcaHIS019_0109160).
  (Gal)1 (GlcNAc)2 (S)2 => (Gal)1 (GlcNAc)1 (S)1. G13073 + H2O <=> G01391 + N-Acetyl-D-glucosamine 6-sulfate (R07810, EC 3.2.1.52). Catalysed by hexosaminidase: NAG1, CcaverHIS019_0109160.
